AGORA2 Enterobacter cloacae ERR2221117: Propanoate metabolism
Organism: Enterobacter cloacae ERR2221117
6 reactions and 11 genes.

1. Acetoacetyl Coenzyme A:Acetate Coa-Transferase, EC 6.2.1.16
   Acetoacetate + ATP + CoA -> Acetoacetyl-CoA + AMP + Diphosphate  (cytosol)
   Genes: ERR2221117.contigs.RAST.CDS.839 and unknown gene

2. 2-Methylisocitrate Dehydratase, EC 4.2.1.99
   (Z)-but-2-ene-1,2,3-tricarboxylate + H2O <-> (2S,3R)-3-hydroxybutane-1,2,3-tricarboxylate  (cytosol)
   Genes: ERR2221117.contigs.RAST.CDS.1871

3. 2-Oxobutanoate formate lyase, EC 2.3.1.54
   2-Oxobutanoate + CoA -> Formate + Propanoyl-CoA  (cytosol)
   Genes: (ERR2221117.contigs.RAST.CDS.480 or ERR2221117.contigs.RAST.CDS.2486 or ERR2221117.contigs.RAST.CDS.4021 or ERR2221117.contigs.RAST.CDS.3163 or ERR2221117.contigs.RAST.CDS.1930) or ERR2221117.contigs.RAST.CDS.1930

4. Phosphate acetyltransferase, EC 2.3.1.8
   phosphate + Propanoyl-CoA -> CoA + Propanoyl phosphate  (cytosol)
   Genes: ERR2221117.contigs.RAST.CDS.2243

5. Propionate kinase, EC 2.7.2.1
   ADP + Propanoyl phosphate <-> ATP + Propionate  (cytosol)
   Genes: (ERR2221117.contigs.RAST.CDS.1929 or ERR2221117.contigs.RAST.CDS.2242) or ERR2221117.contigs.RAST.CDS.1929

6. Acetate Coenzyme A Ligase (ADP-Forming), EC 6.2.1.13
   ATP + CoA + Propionate -> ADP + phosphate + Propanoyl-CoA  (cytosol)
   Genes: ERR2221117.contigs.RAST.CDS.2748 and unknown gene